D-alanine biosynthesis in Vannielia litorea

Class: Amino-acid biosynthesis. Proteins placed by automatic annotation (unreviewed entries).

Sub-pathway: D-alanine from L-alanine
Step 1 of 1: alanine racemase (EC 5.1.1.1). Genes: SAMN05444002_1693 (A0A1N6FI89)
  L-alanine = D-alanine [RHEA:20249]
